# Protein translocation > nucleus > nucleocytoplasmic transport > nuclear pore complex (NPC) > central subcomplex

Organism: Zea mays
Source: MapMan bin assignment (PLAZA 5.0)

Protein translocation > nucleus > nucleocytoplasmic transport > nuclear pore complex (NPC) > central subcomplex > nucleoporin (NUP98) (1):
LOC101202711

Protein translocation > nucleus > nucleocytoplasmic transport > nuclear pore complex (NPC) > central subcomplex > nucleoporin (NUP62) (1):
- LOC100382780 (uncharacterized LOC100382780)

Protein translocation > nucleus > nucleocytoplasmic transport > nuclear pore complex (NPC) > central subcomplex > nucleoporin (NUP58) (2):
- LOC100194061 (nucleoporin p58/p45)
- LOC100282882 (nucleoporin p58/p45)

Protein translocation > nucleus > nucleocytoplasmic transport > nuclear pore complex (NPC) > central subcomplex > nucleoporin (NUP54) (1):
LOC100276495

Protein translocation > nucleus > nucleocytoplasmic transport > nuclear pore complex (NPC) > central subcomplex > nucleoporin (NUP35) (3):
LOC100216910, LOC100285840, Zm00001eb293750

Identifier: 23.5.1.1.6
Parent bin: Protein translocation > nucleus > nucleocytoplasmic transport > nuclear pore complex (NPC)
Child terms with annotated genes: Protein translocation > nucleus > nucleocytoplasmic transport > nuclear pore complex (NPC) > central subcomplex > nucleoporin (NUP98) (1); Protein translocation > nucleus > nucleocytoplasmic transport > nuclear pore complex (NPC) > central subcomplex > nucleoporin (NUP62) (1); Protein translocation > nucleus > nucleocytoplasmic transport > nuclear pore complex (NPC) > central subcomplex > nucleoporin (NUP58) (2); Protein translocation > nucleus > nucleocytoplasmic transport > nuclear pore complex (NPC) > central subcomplex > nucleoporin (NUP54) (1); Protein translocation > nucleus > nucleocytoplasmic transport > nuclear pore complex (NPC) > central subcomplex > nucleoporin (NUP35) (3)
